EMBL GEMs Microbacterium ginsengisoli DSM 18659: Transport, Outer Membrane Porin
Organism: Microbacterium ginsengisoli DSM 18659
28 reactions.
The model file names no subsystems; reactions are grouped by the subsystem or pathway that their identifiers have in BiGG, VMH, KEGG or MetaCyc, so a group may be only a fragment of its pathway.

- 3 Hydroxyphenylacetic acid [extracellular space] <-> 3 Hydroxyphenylacetic acid [periplasm]. 3 hydroxyphenylacetic acid transport via diffusion extracellular to periplasm, no gene assigned.
- 2-Oxoglutarate [extracellular space] <-> 2-Oxoglutarate [periplasm]. Alpha-ketoglutarate transport via diffusion (extracellular to periplasm), no gene assigned.
- Cadmium [extracellular space] <-> Cadmium [periplasm]. Cadmium (Cd+2) transport via diffusion (extracellular to periplasm), no gene assigned.
- Cys-Gly [extracellular space] <-> Cys-Gly [periplasm]. L-Cysteinylglycine transport via diffusion (extracellular to periplasm), no gene assigned.
- Chloride [extracellular space] <-> Chloride [periplasm]. Chloride (Cl-1) transport via diffusion (extracellular to periplasm), no gene assigned.
- L-Cysteine [extracellular space] <-> L-Cysteine [periplasm]. L-cysteine transport via diffusion (extracellular to periplasm), no gene assigned.
- Decanoate (n-C10:0) [extracellular space] <-> Decanoate (n-C10:0) [periplasm]. Decanoate transport via diffusion (extracellular to periplasm), no gene assigned.
- D-Lactate [extracellular space] <-> D-Lactate [periplasm]. D-lactate transport via diffusion (extracellular to periplasm), no gene assigned.
- Fe2+ [extracellular space] <-> Fe2+ [periplasm]. Iron (II) transport via diffusion (extracellular to periplasm), no gene assigned.
- Formamide [extracellular space] <-> Formamide [periplasm]. Formamide transport via diffusion extracellular to periplasm, no gene assigned.
- D-Fructose [extracellular space] <-> D-Fructose [periplasm]. D-fructose transport via diffusion (extracellular to periplasm), no gene assigned.
- D-Glucose [extracellular space] <-> D-Glucose [periplasm]. Glucose transport via diffusion (extracellular to periplasm), no gene assigned.
- H2O [extracellular space] <-> H2O [periplasm]. H2O transport via diffusion (extracellular to periplasm), spontaneous (no gene).
- Hg2+ [extracellular space] <-> Hg2+ [periplasm]. Mercury (Hg+2) transport via diffusion (extracellular to periplasm), no gene assigned.
- Potassium [extracellular space] <-> Potassium [periplasm]. Potassium transport via diffusion (extracellular to periplasm), no gene assigned.
- L-Leucine [extracellular space] <-> L-Leucine [periplasm]. L-leucine transport via diffusion (extracellular to periplasm), no gene assigned.
- L-Lactate [extracellular space] <-> L-Lactate [periplasm]. L-lactate transport via diffusion (extracellular to periplasm), no gene assigned.
- L-Lysine [extracellular space] <-> L-Lysine [periplasm]. L-lysine transport via diffusion (extracellular to periplasm), no gene assigned.
- Methanol [extracellular space] <-> Methanol [periplasm]. Methanol transport via diffusion (extracellular to periplasm), no gene assigned.
- D-Mannitol [extracellular space] <-> D-Mannitol [periplasm]. Mannitol transport via diffusion (extracellular to periplasm), no gene assigned.
- Ammonium [extracellular space] <-> Ammonium [periplasm]. Ammonia transport via diffusion (extracellular to periplasm), spontaneous (no gene).
- Nickel [extracellular space] <-> Nickel [periplasm]. Nickel transport via diffusion (extracellular to periplasm), no gene assigned.
- Octanoate (n-C8:0) [extracellular space] <-> Octanoate (n-C8:0) [periplasm]. Octanoate transport via diffusion (extracellular to periplasm), no gene assigned.
- L-Prolinylglycine [extracellular space] <-> L-Prolinylglycine [periplasm]. L-Prolinylglycine transport via diffusion (extracellular to periplasm), no gene assigned.
- L-Proline [extracellular space] <-> L-Proline [periplasm]. L-proline transport via diffusion (extracellular to periplasm), no gene assigned.
- D-Ribose [extracellular space] <-> D-Ribose [periplasm]. Ribose transport via diffusion (extracellular to periplasm), no gene assigned.
- Shikimate [extracellular space] <-> Shikimate [periplasm]. Shikimate transport via diffusion (extracellular to periplasm), no gene assigned.
- UMP [extracellular space] <-> UMP [periplasm]. UMP transport via diffusion (extracellular to periplasm), no gene assigned.